# Carbohydrate metabolism > starch metabolism > degradation > phosphorylation > phosphoglucan, water dikinase (PWD)

Organism: Davidia involucrata
Source: MapMan bin assignment (PLAZA 5.0)

Genes assigned to this bin (2):
- Dinv13678
- Dinv27164

Identifier: 3.2.3.1.2
Parent bin: Carbohydrate metabolism > starch metabolism > degradation > phosphorylation
